L-leucine biosynthesis in Polymorphospora rubra

Class: Amino-acid biosynthesis. Proteins placed by automatic annotation (unreviewed entries).

Sub-pathway: L-leucine from 3-methyl-2-oxobutanoate
Step 1 of 4: 2-isopropylmalate synthase (EC 2.3.3.13). Genes: leuA_1 (Prubr_29260, A0A810N304)
  3-methyl-2-oxobutanoate + acetyl-CoA + H2O = (2S)-2-isopropylmalate + CoA + H(+) [RHEA:21524]
Step 2 of 4: 3-isopropylmalate dehydratase (EC 4.2.1.33). Genes: leuD (Prubr_39410, A0A810N209), leuC (Prubr_39400, A0A810N3Y5)
  (2R,3S)-3-isopropylmalate = (2S)-2-isopropylmalate [RHEA:32287]
Step 4 of 4: branched-chain-amino-acid transaminase (EC 2.6.1.42). Genes: ilvE1 (Prubr_39120, A0A810N006)
  L-leucine + 2-oxoglutarate = 4-methyl-2-oxopentanoate + L-glutamate [RHEA:18321]
  L-isoleucine + 2-oxoglutarate = (S)-3-methyl-2-oxopentanoate + L-glutamate [RHEA:24801]
  L-valine + 2-oxoglutarate = 3-methyl-2-oxobutanoate + L-glutamate [RHEA:24813]
